Organism: Sequoiadendron giganteum
Source: MapMan bin assignment (PLAZA 5.0)

Genes assigned to this bin (1):
- SEGI_18889

MapMan bin: Nutrient uptake > sulfur assimilation > sulfate assimilation > (phospho)adenosine phosphosulfate reductase (APR)
Identifier: 25.2.1.3
Parent bin: Nutrient uptake > sulfur assimilation > sulfate assimilation
